Glycine, serine and threonine metabolism - Rhizobium sophoriradicis CC511
KEGG pathway rsop00260
Organism: Rhizobium sophoriradicis CC511 (Prokaryotes > Bacteria > Alphaproteobacteria > Hyphomicrobiales)
The steps and any description are KEGG's general ones. This genome's genes are matched to them by orthology.
Only part of this genome's gene assignments is listed here.
Class: Metabolism > Amino acid metabolism

[Serine biosynthesis, glycerate-3P => serine (module M00020, partly present)]
Step 1: 3-Phospho-D-glycerate <=> 3-Phosphonooxypyruvate. Reaction R01513.
Step 2: 3-Phosphonooxypyruvate <=> O-Phospho-L-serine. O-Phospho-L-serine + 2-Oxoglutarate <=> 3-Phosphonooxypyruvate + L-Glutamate (R04173, EC 2.6.1.52). Catalysed by phosphoserine aminotransferase: N2597_16615.
Step 3: O-Phospho-L-serine => L-Serine. O-Phospho-L-serine + H2O <=> L-Serine + Orthophosphate (R00582, EC 3.1.3.3). Catalysed by phosphoserine phosphatase: serB (N2597_13095).

[Glycine cleavage system (module M00621, partly present)]
Step 1: Glycine + Lipoylprotein => [Protein]-S8-aminomethyldihydrolipoyllysine + CO2. Reaction R03425.
Step 2: [Protein]-S8-aminomethyldihydrolipoyllysine + Tetrahydrofolate <=> Dihydrolipoylprotein + 5,10-Methylenetetrahydrofolate + Ammonia (R04125, EC 2.1.2.10). Catalysed by glycine cleavage system T protein (aminomethyltransferase): gcvT (N2597_09945).
Step 3: Dihydrolipoylprotein => Lipoylprotein. Dihydrolipoylprotein + NAD+ <=> Lipoylprotein + NADH + H+ (R03815, EC 1.8.1.4). Catalysed by dihydrolipoyl dehydrogenase: lpdA (N2597_08575), lpdA (N2597_18900), lpdA (N2597_22415), lpdA (N2597_22650).
Step 4: From the substrate of step 2: Glycine + Tetrahydrofolate => Ammonia + 5,10-Methylenetetrahydrofolate. Glycine + Tetrahydrofolate + NAD+ <=> 5,10-Methylenetetrahydrofolate + Ammonia + CO2 + NADH + H+ (R01221, EC 1.4.1.27). Catalysed by dihydrolipoyl dehydrogenase: lpdA; glycine cleavage system T protein (aminomethyltransferase): gcvT.

[Further reactions]
- 4-Phospho-L-aspartate => L-Aspartate 4-semialdehyde. L-Aspartate 4-semialdehyde + Orthophosphate + NADP+ <=> 4-Phospho-L-aspartate + NADPH + H+ (R02291, EC 1.2.1.11). Catalysed by aspartate-semialdehyde dehydrogenase: N2597_20035.
- N(alpha)-Acetyl-L-2,4-diaminobutyrate => L-2,4-Diaminobutanoate. N(alpha)-Acetyl-L-2,4-diaminobutyrate + H2O <=> L-2,4-Diaminobutanoate + Acetate (R09801, EC 3.5.1.125). Catalysed by N2-acetyl-L-2,4-diaminobutanoate deacetylase: doeB (N2597_25630).
- Choline => Betaine aldehyde. Choline + Acceptor <=> Betaine aldehyde + Reduced acceptor (R01025, EC 1.1.99.1). Catalysed by choline dehydrogenase: betA (N2597_04070).
- (2S,3S)-2-Acetamido-3-hydroxy-4-aminobutyrate => 4-Amino-L-allothreonine. (2S,3S)-2-Acetamido-3-hydroxy-4-aminobutyrate + H2O <=> 4-Amino-L-allothreonine + Acetate (R13639, EC 3.5.1.125). Catalysed by N2-acetyl-L-2,4-diaminobutanoate deacetylase: doeB.
- Glycine => 5-Aminolevulinate. Succinyl-CoA + Glycine <=> 5-Aminolevulinate + CoA + CO2 (R00830, EC 2.3.1.37). Catalysed by 5-aminolevulinate synthase: hemA (N2597_18715).
- 2-Phospho-D-glycerate <=> 3-Phospho-D-glycerate (R01518, EC 5.4.2.11). Catalysed by 2,3-bisphosphoglycerate-dependent phosphoglycerate mutase: N2597_21095.
